Phosphatidylserine biosynthesis in Sapajus apella

Class: Phospholipid metabolism. Proteins placed by automatic annotation (unreviewed entries).

Member: L-serine-phosphatidylethanolamine phosphatidyltransferase (EC 2.7.8.29). Genes: PTDSS2 (A0A6J3HCB4)
  a 1,2-diacyl-sn-glycero-3-phosphoethanolamine + L-serine = a 1,2-diacyl-sn-glycero-3-phospho-L-serine + ethanolamine [RHEA:27606]
  1-hexadecanoyl-2-(4Z,7Z,10Z,13Z,16Z,19Z-docosahexaenoyl)-sn-glycero-3-phosphoethanolamine + L-serine = 1-hexadecanoyl-2-(4Z,7Z,10Z,13Z,16Z,19Z-docosahexaenoyl)-sn-glycero-3-phosphoserine + ethanolamine [RHEA:41488]
  1-octadecanoyl-2-(9Z-octadecenoyl)-sn-glycero-3-phosphoethanolamine + L-serine = 1-octadecanoyl-2-(9Z-octadecenoyl)-sn-glycero-3-phospho-L-serine + ethanolamine [RHEA:40795]
  1-octadecanoyl-2-(5Z,8Z,11Z,14Z)-eicosatetraenoyl-sn-glycero-3-phosphoethanolamine + L-serine = 1-octadecanoyl-2-(5Z,8Z,11Z,14Z)-eicosatetraenoyl-sn-glycero-3-phosphoserine + ethanolamine [RHEA:41500]
  1-octadecanoyl-2-(4Z,7Z,10Z,13Z,16Z,19Z-docosahexaenoyl)-sn-glycero-3-phosphoethanolamine + L-serine = 1-octadecanoyl-2-(4Z,7Z,10Z,13Z,16Z,19Z-docosahexaenoyl)-sn-glycero-3-phosphoserine + ethanolamine [RHEA:41492]
  1-(1Z-octadecenyl)-2-(9Z-octadecenoyl)-sn-glycero-3-phosphoethanolamine + L-serine = 1-(1Z-octadecenyl)-2-(9Z-octadecenoyl)-sn-glycero-3-phospho-L-serine + ethanolamine [RHEA:41600]
  1-(1Z-octadecenyl)-2-(4Z,7Z,10Z,13Z,16Z,19Z-docosahexaenoyl)-sn-glycero-3-phosphoethanolamine + L-serine = 1-(1Z-octadecenyl)-2-(4Z,7Z,10Z,13Z,16Z,19Z-docosahexaenoyl)-sn-glycero-3-phospho-L-serine + ethanolamine [RHEA:41496]
  1-(1Z-octadecenyl)-2-(5Z,8Z,11Z,14Z- eicosatetraenoyl)-sn-glycero-3-phosphoethanolamine + L-serine = 1-(1Z-octadecenyl)-2-(5Z,8Z,11Z,14Z-eicosatetraenoyl)-sn-glycero-3-phospho-L-serine + ethanolamine [RHEA:41604]
  1-hexadecanoyl-2-(9Z-octadecenoyl)-sn-glycero-3-phosphoethanolamine + L-serine = 1-hexadecanoyl-2-(9Z-octadecenoyl)-sn-glycero-3-phospho-L-serine + ethanolamine [RHEA:41484]
Member: L-serine-phosphatidylethanolamine phosphatidyltransferase (EC 2.7.8.29). Genes: PTDSS2 (A0A6J3HBZ1)
  a 1,2-diacyl-sn-glycero-3-phosphoethanolamine + L-serine = a 1,2-diacyl-sn-glycero-3-phospho-L-serine + ethanolamine [RHEA:27606]
  1-octadecanoyl-2-(5Z,8Z,11Z,14Z)-eicosatetraenoyl-sn-glycero-3-phosphoethanolamine + L-serine = 1-octadecanoyl-2-(5Z,8Z,11Z,14Z)-eicosatetraenoyl-sn-glycero-3-phosphoserine + ethanolamine [RHEA:41500]
  1-(1Z-octadecenyl)-2-(4Z,7Z,10Z,13Z,16Z,19Z-docosahexaenoyl)-sn-glycero-3-phosphoethanolamine + L-serine = 1-(1Z-octadecenyl)-2-(4Z,7Z,10Z,13Z,16Z,19Z-docosahexaenoyl)-sn-glycero-3-phospho-L-serine + ethanolamine [RHEA:41496]
  1-octadecanoyl-2-(9Z-octadecenoyl)-sn-glycero-3-phosphoethanolamine + L-serine = 1-octadecanoyl-2-(9Z-octadecenoyl)-sn-glycero-3-phospho-L-serine + ethanolamine [RHEA:40795]
  1-(1Z-octadecenyl)-2-(9Z-octadecenoyl)-sn-glycero-3-phosphoethanolamine + L-serine = 1-(1Z-octadecenyl)-2-(9Z-octadecenoyl)-sn-glycero-3-phospho-L-serine + ethanolamine [RHEA:41600]
  1-hexadecanoyl-2-(9Z-octadecenoyl)-sn-glycero-3-phosphoethanolamine + L-serine = 1-hexadecanoyl-2-(9Z-octadecenoyl)-sn-glycero-3-phospho-L-serine + ethanolamine [RHEA:41484]
  1-octadecanoyl-2-(4Z,7Z,10Z,13Z,16Z,19Z-docosahexaenoyl)-sn-glycero-3-phosphoethanolamine + L-serine = 1-octadecanoyl-2-(4Z,7Z,10Z,13Z,16Z,19Z-docosahexaenoyl)-sn-glycero-3-phosphoserine + ethanolamine [RHEA:41492]
  1-(1Z-octadecenyl)-2-(5Z,8Z,11Z,14Z- eicosatetraenoyl)-sn-glycero-3-phosphoethanolamine + L-serine = 1-(1Z-octadecenyl)-2-(5Z,8Z,11Z,14Z-eicosatetraenoyl)-sn-glycero-3-phospho-L-serine + ethanolamine [RHEA:41604]
  1-hexadecanoyl-2-(4Z,7Z,10Z,13Z,16Z,19Z-docosahexaenoyl)-sn-glycero-3-phosphoethanolamine + L-serine = 1-hexadecanoyl-2-(4Z,7Z,10Z,13Z,16Z,19Z-docosahexaenoyl)-sn-glycero-3-phosphoserine + ethanolamine [RHEA:41488]
Member: L-serine-phosphatidylethanolamine phosphatidyltransferase (EC 2.7.8.29). Genes: PTDSS2 (A0A6J3HA09)
  a 1,2-diacyl-sn-glycero-3-phosphoethanolamine + L-serine = a 1,2-diacyl-sn-glycero-3-phospho-L-serine + ethanolamine [RHEA:27606]
  1-(1Z-octadecenyl)-2-(5Z,8Z,11Z,14Z- eicosatetraenoyl)-sn-glycero-3-phosphoethanolamine + L-serine = 1-(1Z-octadecenyl)-2-(5Z,8Z,11Z,14Z-eicosatetraenoyl)-sn-glycero-3-phospho-L-serine + ethanolamine [RHEA:41604]
  1-octadecanoyl-2-(4Z,7Z,10Z,13Z,16Z,19Z-docosahexaenoyl)-sn-glycero-3-phosphoethanolamine + L-serine = 1-octadecanoyl-2-(4Z,7Z,10Z,13Z,16Z,19Z-docosahexaenoyl)-sn-glycero-3-phosphoserine + ethanolamine [RHEA:41492]
  1-hexadecanoyl-2-(9Z-octadecenoyl)-sn-glycero-3-phosphoethanolamine + L-serine = 1-hexadecanoyl-2-(9Z-octadecenoyl)-sn-glycero-3-phospho-L-serine + ethanolamine [RHEA:41484]
  1-octadecanoyl-2-(5Z,8Z,11Z,14Z)-eicosatetraenoyl-sn-glycero-3-phosphoethanolamine + L-serine = 1-octadecanoyl-2-(5Z,8Z,11Z,14Z)-eicosatetraenoyl-sn-glycero-3-phosphoserine + ethanolamine [RHEA:41500]
  1-(1Z-octadecenyl)-2-(4Z,7Z,10Z,13Z,16Z,19Z-docosahexaenoyl)-sn-glycero-3-phosphoethanolamine + L-serine = 1-(1Z-octadecenyl)-2-(4Z,7Z,10Z,13Z,16Z,19Z-docosahexaenoyl)-sn-glycero-3-phospho-L-serine + ethanolamine [RHEA:41496]
  1-hexadecanoyl-2-(4Z,7Z,10Z,13Z,16Z,19Z-docosahexaenoyl)-sn-glycero-3-phosphoethanolamine + L-serine = 1-hexadecanoyl-2-(4Z,7Z,10Z,13Z,16Z,19Z-docosahexaenoyl)-sn-glycero-3-phosphoserine + ethanolamine [RHEA:41488]
  1-octadecanoyl-2-(9Z-octadecenoyl)-sn-glycero-3-phosphoethanolamine + L-serine = 1-octadecanoyl-2-(9Z-octadecenoyl)-sn-glycero-3-phospho-L-serine + ethanolamine [RHEA:40795]
  1-(1Z-octadecenyl)-2-(9Z-octadecenoyl)-sn-glycero-3-phosphoethanolamine + L-serine = 1-(1Z-octadecenyl)-2-(9Z-octadecenoyl)-sn-glycero-3-phospho-L-serine + ethanolamine [RHEA:41600]
Member: L-serine-phosphatidylethanolamine phosphatidyltransferase (EC 2.7.8.29). Genes: PTDSS1 (A0A6J3FFI8)
  a 1,2-diacyl-sn-glycero-3-phosphoethanolamine + L-serine = a 1,2-diacyl-sn-glycero-3-phospho-L-serine + ethanolamine [RHEA:27606]
  a 1,2-diacyl-sn-glycero-3-phosphocholine + L-serine = a 1,2-diacyl-sn-glycero-3-phospho-L-serine + choline [RHEA:45088]
